L-arginine biosynthesis in Pseudorhodoferax soli

Class: Amino-acid biosynthesis. Proteins placed by automatic annotation (unreviewed entries).

Sub-pathway: N(2)-acetyl-L-ornithine from L-glutamate
Step 1 of 4: amino-acid N-acetyltransferase (EC 2.3.1.1). Genes: argA (DES41_105483, A0A368XR78)
  L-glutamate + acetyl-CoA = N-acetyl-L-glutamate + CoA + H(+) [RHEA:24292]
Step 1 of 4: amino-acid N-acetyltransferase (EC 2.3.1.1); glutamate N-acetyltransferase (EC 2.3.1.35). Genes: argJ (DES41_1011188, A0A368Y8J3)
  L-glutamate + acetyl-CoA = N-acetyl-L-glutamate + CoA + H(+) [RHEA:24292]
  N(2)-acetyl-L-ornithine + L-glutamate = N-acetyl-L-glutamate + L-ornithine [RHEA:15349]
Step 2 of 4: acetylglutamate kinase (EC 2.7.2.8). Genes: argB (DES41_10989, A0A368XJL3)
  N-acetyl-L-glutamate + ATP = N-acetyl-L-glutamyl 5-phosphate + ADP [RHEA:14629]
Step 3 of 4: N-acetyl-gamma-glutamyl-phosphate reductase (EC 1.2.1.38). Genes: argC (DES41_112171, A0A368XCQ3), argC (DES41_105364, A0A368XR19)
  N-acetyl-L-glutamate 5-semialdehyde + phosphate + NADP(+) = N-acetyl-L-glutamyl 5-phosphate + NADPH + H(+) [RHEA:21588]
Step 4 of 4: acetylornithine transaminase (EC 2.6.1.11). Genes: argD (DES41_101985, A0A368Y9J7)
  N(2)-acetyl-L-ornithine + 2-oxoglutarate = N-acetyl-L-glutamate 5-semialdehyde + L-glutamate [RHEA:18049]

Sub-pathway: carbamoyl phosphate from bicarbonate
Step 1 of 1: carbamoyl-phosphate synthase (glutamine-hydrolyzing) (EC 6.3.5.5). Genes: carA (DES41_11757, A0A368X818)
  hydrogencarbonate + L-glutamine + 2 ATP + H2O = carbamoyl phosphate + L-glutamate + 2 ADP + phosphate + 2 H(+) [RHEA:18633]
  L-glutamine + H2O = L-glutamate + NH4(+) [RHEA:15889]
Step 1 of 1: carbamoyl-phosphate synthase (glutamine-hydrolyzing) (EC 6.3.5.5); carbamoyl-phosphate synthase (ammonia) (EC 6.3.4.16). Genes: carB (DES41_11756, A0A368XA11)
  hydrogencarbonate + L-glutamine + 2 ATP + H2O = carbamoyl phosphate + L-glutamate + 2 ADP + phosphate + 2 H(+) [RHEA:18633]
  hydrogencarbonate + NH4(+) + 2 ATP = carbamoyl phosphate + 2 ADP + phosphate + 2 H(+) [RHEA:18029]

Sub-pathway: L-arginine from L-ornithine and carbamoyl phosphate
Step 1 of 3: ornithine carbamoyltransferase (EC 2.1.3.3). Genes: DES41_101984 (A0A368YAB7)
  carbamoyl phosphate + L-ornithine = L-citrulline + phosphate + H(+) [RHEA:19513]
Step 2 of 3: argininosuccinate synthase (EC 6.3.4.5). Genes: argG (DES41_101858, A0A368Y7S3)
  L-citrulline + L-aspartate + ATP = 2-(N(omega)-L-arginino)succinate + AMP + diphosphate + H(+) [RHEA:10932]
Step 3 of 3: argininosuccinate lyase (EC 4.3.2.1). Genes: argH (DES41_101208, A0A368YBP4)
  2-(N(omega)-L-arginino)succinate = fumarate + L-arginine [RHEA:24020]
